Organism: Aspergillus steynii IBT 23096. Proteins placed by automatic annotation (unreviewed entries).

Sub-pathway: 2-dehydro-3-deoxy-D-gluconate from pectin
Step 1 of 5: pectinesterase (EC 3.1.1.11). Genes: P170DRAFT_464809 (A0A2I2G909), P170DRAFT_352612 (A0A2I2GFM1)
  [(1->4)-alpha-D-galacturonosyl methyl ester](n) + n H2O = [(1->4)-alpha-D-galacturonosyl](n) + n methanol + n H(+) [RHEA:22380]

Not placed at a step:
Other members. Genes: P170DRAFT_462508 (A0A2I2GIB1)

Pathway: pectin degradation (glycan metabolism) in Aspergillus steynii IBT 23096.
